Phosphatidylethanolamine biosynthesis in Blastobotrys ciferrii

Class: Phospholipid metabolism. Proteins placed by automatic annotation (unreviewed entries).

Sub-pathway: phosphatidylethanolamine from CDP-diacylglycerol
Step 1 of 2: CDP-diacylglycerol--serine O-phosphatidyltransferase (EC 2.7.8.8). Genes: TRICI_000868 (A0A642VA10)
  a CDP-1,2-diacyl-sn-glycerol + L-serine = a 1,2-diacyl-sn-glycero-3-phospho-L-serine + CMP + H(+) [RHEA:16913]
Step 2 of 2: phosphatidylserine decarboxylase (EC 4.1.1.65). Genes: PSD2 (TRICI_004976, A0A642UZH1), PSD1 (TRICI_004740, A0A642V054)
  a 1,2-diacyl-sn-glycero-3-phospho-L-serine + H(+) = a 1,2-diacyl-sn-glycero-3-phosphoethanolamine + CO2 [RHEA:20828]

Not placed at a step:
Other members. Genes: TRICI_003645 (A0A642V3E0)
